Organism: Buttiauxella agrestis ATCC 33320. Proteins placed by automatic annotation (unreviewed entries).

Sub-pathway: 2-dehydro-3-deoxy-D-gluconate from pectin
Step 1 of 5: pectinesterase (EC 3.1.1.11). Genes: pemB (GBAG_1863, A0A085GE72)
  [(1->4)-alpha-D-galacturonosyl methyl ester](n) + n H2O = [(1->4)-alpha-D-galacturonosyl](n) + n methanol + n H(+) [RHEA:22380]
Step 4 of 5: 5-dehydro-4-deoxy-D-glucuronate isomerase (EC 5.3.1.17). Genes: kduI (GBAG_3275, A0A085G457)
  5-dehydro-4-deoxy-D-glucuronate = 3-deoxy-D-glycero-2,5-hexodiulosonate [RHEA:23896]

Pathway: pectin degradation (glycan metabolism) in Buttiauxella agrestis ATCC 33320.
